AGORA2 Staphylococcus warneri L37603: Urea cycle
Organism: Staphylococcus warneri L37603
10 reactions and 14 genes.

1. N-acetylglutamate synthase (ACGS), EC 2.3.1.1
   Acetyl-CoA + L-glutamate => N-acetyl-L-glutamate(2-) + CoA + H+  (cytosol)
   Genes: 596319.3.1808_19_1.peg or 596319.3.1808_19_1.peg

2. Acetylornithine deacetylase, reversible (ACODAr), EC 3.5.1.14, 3.5.1.16
   N(2)-acetyl-L-ornithine + H2O <=> Acetate + Ornithine  (cytosol)
   Genes: 596319.3.1810_8.peg

3. L Citrulline N5 carbamoyldihydrolase (CITRH)
   L-citrulline + H2O + 2 H+ <=> CO2 + Ammonium + Ornithine  (cytosol)
   Genes: WP_002452239.1 or STAWA0001_RS04955 or STAWA0001_RS10895

4. Glycine Amidinotransferase, Cytosolic (GLYAMDTRc), EC 2.1.4.1
   L-arginine + Glycine <=> guanidinoacetic acid + Ornithine  (cytosol)
   Genes: WP_002452135.1 or STAWA0001_RS10375

5. ornithine carbamoyltransferase (OCBT), EC 2.1.3.3
   Carbamoyl phosphate + Ornithine <=> L-citrulline + H+ + phosphate  (cytosol)
   Genes: 596319.3.130_21.peg or 596319.3.1950_21.peg

6. Ornithine Decarboxylase (ORNDC), EC 4.1.1.17
   H+ + Ornithine => CO2 + Putrescine  (cytosol)
   Genes: STAWA0001_RS06275 or WP_002451361.1

7. Spermidine Synthase (SPMS), EC 2.5.1.16
   S-Adenosylmethioninamine + Putrescine => 5-Methylthioadenosine + H+ + Spermidine  (cytosol)

8. N-acetyl-g-glutamyl-phosphate reductase (AGPR), EC 1.2.1.38
   2-acetamido-5-oxopentanoate + NADP+ + phosphate <=> N-acetyl-L-gamma-glutamyl phosphate(3-) + H+ + NADPH  (cytosol)
   Genes: 596319.3.1809_5.peg

9. Arginase (ARGN), EC 3.5.3.1
   L-arginine + H2O => Ornithine + Urea  (cytosol)
   Genes: WP_002451708.1 or STAWA0001_RS08075

10. L-Glutamate 5-Semialdehyde Dehydratase (Spontaneous) (G5SADs)
   L-Glutamate 5-semialdehyde => 1-Pyrroline-5-carboxylate + H2O + H+  (cytosol)